Pathway: Phenylalanine metabolism - Polaribacter vadi
KEGG pathway pob00360
Organism: Polaribacter vadi (Prokaryotes > Bacteria > Bacteroidota > Polaribacter)
Projected from a reference pathway through KEGG orthologs, so not all of it need apply to this organism.
Class: Metabolism > Amino acid metabolism

## Reactions
  Phenylacetyl-CoA => 2-(1,2-Epoxy-1,2-dihydrophenyl)acetyl-CoA. Phenylacetyl-CoA + Oxygen + NADPH + H+ <=> 2-(1,2-Epoxy-1,2-dihydrophenyl)acetyl-CoA + H2O + NADP+ (R09838, EC 1.14.13.149). Catalysed by ring-1,2-phenylacetyl-CoA epoxidase subunit PaaE: LPB03_08155.
  (3S)-3-Hydroxyadipyl-CoA => 3-Oxoadipyl-CoA. (3S)-3-Hydroxyadipyl-CoA + NAD+ <=> 3-Oxoadipyl-CoA + NADH + H+ (R06941, EC 1.1.1.157). Catalysed by 3-hydroxybutyryl-CoA dehydrogenase: LPB03_02665.
  Phenylpyruvate <=> L-Phenylalanine. L-Phenylalanine + 2-Oxoglutarate <=> Phenylpyruvate + L-Glutamate (R00694, EC 2.6.1.1, 2.6.1.9). Catalysed by aspartate aminotransferase: LPB03_04355, LPB03_14680; histidinol-phosphate aminotransferase: LPB03_01025.
  Phenylpyruvate => 2-Hydroxyphenylacetate. Phenylpyruvate + Oxygen <=> 2-Hydroxyphenylacetate + CO2 (R01372, EC 1.13.11.27). Catalysed by 4-hydroxyphenylpyruvate dioxygenase: LPB03_12305.
  2-Phenylacetamide => Phenylacetic acid. 2-Phenylacetamide + H2O <=> Phenylacetic acid + Ammonia (R02540, EC 3.5.1.4). Catalysed by amidase: LPB03_16210.
  L-Phenylalanine => 2-Phenylacetamide. L-Phenylalanine + Oxygen <=> 2-Phenylacetamide + CO2 (R00698, EC 1.11.1.21). Catalysed by catalase-peroxidase: LPB03_05475.
  L-Phenylalanine => L-Tyrosine. Tetrahydrobiopterin + L-Phenylalanine + Oxygen <=> Dihydrobiopterin + L-Tyrosine + H2O (R01795, EC 1.14.16.1). Catalysed by phenylalanine-4-hydroxylase: LPB03_08905.
